Organism: Ananas comosus
Source: MapMan bin assignment (PLAZA 5.0)

Genes assigned to this bin (1):
- LOC109715618 (nucleolar complex protein 4 homolog)

MapMan bin: Protein biosynthesis > ribosome biogenesis > small ribosomal subunit (SSU) > SSU processome > pre-40S ribosomal subunit nuclear assembly > assembly factor (NOC4)
Identifier: 17.1.3.2.1.13
Parent bin: Protein biosynthesis > ribosome biogenesis > small ribosomal subunit (SSU) > SSU processome > pre-40S ribosomal subunit nuclear assembly
